Methionine and cysteine metabolism in Eggerthella lenta 1356FAA
Subsystem of AGORA2 Eggerthella lenta 1356FAA, a genome-scale metabolic model of Eggerthella lenta 1356FAA, version 2.01. It holds 14 reactions and 34 genes.

1. Adenosylhomocysteinase (AHC), EC 3.3.1.1
   S-Adenosyl-L-homocysteine + H2O <=> Adenosine + L-homocysteine  (cytosol)
   Genes: Eggerthella_lenta_1356FAA.CDS.650 or Eggerthella_lenta_1356FAA.CDS.1522_CDS or Eggerthella_lenta_1356FAA.CDS.97_CDS or Eggerthella_lenta_1356FAA.CDS.1522 or Eggerthella_lenta_1356FAA.CDS.650_CDS or Eggerthella_lenta_1356FAA.CDS.97

2. O-Acetyl-L-homoserine acetate-lyase (AHSERL3), EC 2.5.1.49
   O-Acetyl-L-homoserine + Reduced thioredoxin + thiosulfate(2-) <=> Acetate + H+ + L-homocysteine + Sulfite + Oxidized thioredoxin  (cytosol)
   Genes: Eggerthella_lenta_1356FAA.CDS.1913 or Eggerthella_lenta_1356FAA.CDS.1913_CDS

3. cysteine synthase (Thiosulfate) (CYSS3r), EC 2.5.1.47
   O-Acetyl-L-serine + Reduced thioredoxin + thiosulfate(2-) <=> Acetate + L-cysteine + H+ + Sulfite + Oxidized thioredoxin  (cytosol)
   Genes: Eggerthella_lenta_1356FAA.CDS.1523_CDS or Eggerthella_lenta_1356FAA.CDS.1523 or Eggerthella_lenta_1356FAA.CDS.992 or Eggerthella_lenta_1356FAA.CDS.992_CDS

4. 3-sulfolactate bisulfite-lyase (SLBSL)
   3-Sulfolactate <=> H+ + Pyruvate + Sulfite  (cytosol)
   Genes: Eggerthella_lenta_1356FAA.CDS.2405_CDS or Eggerthella_lenta_1356FAA.CDS.2405

5. homoserine O-trans-acetylase (HSERTA), EC 2.3.1.31
   Acetyl-CoA + L-homoserine <=> O-Acetyl-L-homoserine + CoA  (cytosol)
   Genes: Eggerthella_lenta_1356FAA.CDS.1640_CDS or Eggerthella_lenta_1356FAA.CDS.1035 or Eggerthella_lenta_1356FAA.CDS.1640 or Eggerthella_lenta_1356FAA.CDS.3254_CDS or Eggerthella_lenta_1356FAA.CDS.3254 or Eggerthella_lenta_1356FAA.CDS.1035_CDS

6. O-acetylhomoserine (thiol)-lyase (AHSERL2), EC 2.5.1.49
   O-Acetyl-L-homoserine + Hydrogen sulfide => Acetate + H+ + L-homocysteine  (cytosol)
   Genes: Eggerthella_lenta_1356FAA.CDS.1913 or Eggerthella_lenta_1356FAA.CDS.1913_CDS

7. homoserine O-succinyltransferase (HSST), EC 2.3.1.46
   L-homoserine + Succinyl-CoA => CoA + O-Succinyl-L-homoserine  (cytosol)
   Genes: Eggerthella_lenta_1356FAA.CDS.1911_CDS or Eggerthella_lenta_1356FAA.CDS.1911

8. O-succinylhomoserine lyase (H2S), irreversible (SHSL2), EC 4.2.99.9
   Hydrogen sulfide + O-Succinyl-L-homoserine => H+ + L-homocysteine + Succinate  (cytosol)
   Genes: Eggerthella_lenta_1356FAA.CDS.1913_CDS or Eggerthella_lenta_1356FAA.CDS.1913

9. 3-Mercaptolactate:NAD+ Oxidoreductase (MCLOR), EC 1.1.1.27
   3-Mercaptolactate + NAD+ <=> H+ + 3-mercaptopyruvate + NADH  (cytosol)
   Genes: Eggerthella_lenta_1356FAA.CDS.966_CDS or Eggerthella_lenta_1356FAA.CDS.966

10. Methionine Adenosyltransferase (METAT), EC 2.5.1.6
   ATP + H2O + L-methionine => S-Adenosyl-L-methionine + phosphate + Diphosphate  (cytosol)
   Genes: Eggerthella_lenta_1356FAA.CDS.534 or Eggerthella_lenta_1356FAA.CDS.1524_CDS or Eggerthella_lenta_1356FAA.CDS.1524 or Eggerthella_lenta_1356FAA.CDS.534_CDS

11. S-adenosyl-L-methionine:S-adenosyl-L-methionine 3-amino-3-carboxypropyltransferase (AMTH3A3CPT)
   3 S-Adenosyl-L-methionine <=> 3 5-Methylthioadenosine + 4 H+ + Nicotianamine  (cytosol)
   Genes: Eggerthella_lenta_1356FAA.CDS.992_CDS or Eggerthella_lenta_1356FAA.CDS.992 or Eggerthella_lenta_1356FAA.CDS.1523_CDS or Eggerthella_lenta_1356FAA.CDS.1523

12. Serine acetyltransferase (EC 2.3.1.30) (SERATi)
   Acetyl-CoA + L-serine => O-Acetyl-L-serine + CoA  (cytosol)
   Genes: Eggerthella_lenta_1356FAA.CDS.1128 or Eggerthella_lenta_1356FAA.CDS.2429_CDS or Eggerthella_lenta_1356FAA.CDS.2429 or Eggerthella_lenta_1356FAA.CDS.1128_CDS

13. cysteine synthase (CYSS), EC 2.5.1.47
   O-Acetyl-L-serine + Hydrogen sulfide => Acetate + L-cysteine + H+  (cytosol)
   Genes: Eggerthella_lenta_1356FAA.CDS.992 or Eggerthella_lenta_1356FAA.CDS.1523 or Eggerthella_lenta_1356FAA.CDS.1523_CDS or Eggerthella_lenta_1356FAA.CDS.992_CDS

14. L-Serine Ammonia-Lyase Ec:4.3.1.17 (r0060)
   L-serine => Ammonium + Pyruvate  (cytosol)
   Genes: unknown gene and (Eggerthella_lenta_1356FAA.CDS.911_CDS or Eggerthella_lenta_1356FAA.CDS.911)

Genes: Eggerthella_lenta_1356FAA.CDS.650, Eggerthella_lenta_1356FAA.CDS.1522_CDS, Eggerthella_lenta_1356FAA.CDS.97_CDS, Eggerthella_lenta_1356FAA.CDS.1522, Eggerthella_lenta_1356FAA.CDS.650_CDS, Eggerthella_lenta_1356FAA.CDS.97, Eggerthella_lenta_1356FAA.CDS.1913, Eggerthella_lenta_1356FAA.CDS.1913_CDS, Eggerthella_lenta_1356FAA.CDS.992_CDS, Eggerthella_lenta_1356FAA.CDS.992, Eggerthella_lenta_1356FAA.CDS.1523_CDS, Eggerthella_lenta_1356FAA.CDS.1523, Eggerthella_lenta_1356FAA.CDS.1640_CDS, Eggerthella_lenta_1356FAA.CDS.1035, Eggerthella_lenta_1356FAA.CDS.1640, Eggerthella_lenta_1356FAA.CDS.3254_CDS, Eggerthella_lenta_1356FAA.CDS.3254, Eggerthella_lenta_1356FAA.CDS.1035_CDS, Eggerthella_lenta_1356FAA.CDS.1911_CDS, Eggerthella_lenta_1356FAA.CDS.1911, Eggerthella_lenta_1356FAA.CDS.966_CDS, Eggerthella_lenta_1356FAA.CDS.966, Eggerthella_lenta_1356FAA.CDS.534, Eggerthella_lenta_1356FAA.CDS.1524_CDS, Eggerthella_lenta_1356FAA.CDS.1524, Eggerthella_lenta_1356FAA.CDS.534_CDS, Eggerthella_lenta_1356FAA.CDS.1128, Eggerthella_lenta_1356FAA.CDS.2429_CDS, Eggerthella_lenta_1356FAA.CDS.2429, Eggerthella_lenta_1356FAA.CDS.1128_CDS, Eggerthella_lenta_1356FAA.CDS.2405_CDS, Eggerthella_lenta_1356FAA.CDS.2405, Eggerthella_lenta_1356FAA.CDS.911_CDS, Eggerthella_lenta_1356FAA.CDS.911